Oxidoreductases: acting on the CH-NH2 group of donors (EC 1.4) in the metabolic network seed_Opt243277_1 of Vibrio cholerae serotype O1 (strain ATCC 39315 / El Tor Inaba N16961)

- L-Glutamate:NADP+ oxidoreductase (transaminating) (rxn00085): NADP(+) + 2 L-glutamate <=> 2-oxoglutarate + NADPH + H(+) + L-glutamine [cytoplasm]. Genes: peg.2345 and peg.2347 and peg.4042 and peg.4068. EC 1.4.1.13
- Pyridoxine 5-phosphate:oxygen oxidoreductase (rxn00209): pyridoxine 5'-phosphate + O2 => pyridoxal 5'-phosphate + H2O2 [cytoplasm]. Genes: peg.3801. EC 1.4.3.5
- Pyridoxamine-5'-phosphate:oxygen oxidoreductase (deaminating) (rxn00208): pyridoxamine 5'-phosphate + O2 + H2O => pyridoxal 5'-phosphate + NH4(+) + H2O2 [cytoplasm]. Genes: peg.3801. EC 1.4.3.5
- glycine:lipoylprotein oxidoreductase (decarboxylating and acceptor-aminomethylating) (rxn06377): glycine + Lipoylprotein => CO2 + S Aminomethyldihydrolipoylprotein [cytoplasm]. Genes: peg.3841 or peg.3842. EC 1.4.4.2
- L-glutamate:NAD+ oxidoreductase (deaminating) (rxn00182): NADH + 2-oxoglutarate + H(+) + NH4(+) <=> NAD(+) + L-glutamate + H2O [cytoplasm]. Genes: peg.1474. EC 1.4.1.3, 1.4.1.2
- D-Amino acid dehydrogenase (rxn08291): D-alanine + FAD + H2O <=> FADH2 + 2 H(+) + pyruvate + NH4(+) [cytoplasm]. Genes: peg.776. EC 1.4.99.1
- L-Alanine:NAD+ oxidoreductase (deaminating) (rxn00278): L-alanine + NAD(+) + H2O <=> NADH + H(+) + pyruvate + NH4(+) [cytoplasm]. Genes: peg.1880. EC 1.4.1.1
- L-aspartate:oxygen oxidoreductase (rxn00338): L-aspartate + O2 => Iminoaspartate + H2O2 [cytoplasm]. Genes: peg.4328. EC 1.4.3.16
